glutathione biosynthesis

Organism: Olea europaea var. sylvestris
Source: Oeuropaea_sylvestrisCyc enzyme list, placed on PMN pathways by enzyme name (computationally predicted pathway/genome database)

Steps:
1. L-glutamate + L-cysteine + ATP => γ-L-glutamyl-L-cysteine + ADP + phosphate + H+ (EC 6.3.2.2; GLUTCYSLIG-RXN)
   no enzyme is linked to this step in the database
2. glycine + γ-L-glutamyl-L-cysteine + ATP => glutathione + ADP + phosphate + H+ (EC 6.3.2.3; GLUTATHIONE-SYN-RXN)
   enzyme: glutathione synthetase, encoded by Oeu027914.1

Genes (1): Oeu027914.1

Identifier: GLUTATHIONESYN-PWY
Pathway class: Reductant Biosynthesis
Part of: γ-glutamyl cycle
Evidence in the reference record: experimental

Summary (from the reference record of this pathway):
General background: The tripeptide thiol glutathione (GSH; L-γ-glutamyl-L-cysteinylglycine) is ubiquitous in the vast majority of organisms. It is considered the most abundant low-molecular weight plant thiol reaching concentrations up to 2-3 mM in the cytoplasm [PMID 11489184]. In plants glutathione is linked to many processes, particularly to such involved in protection against a variety of environmental stresses [PMID 1530873]. Glutathione is an antioxidant that counteracts reactive oxygen species thus reducing oxidative stress. It is recognized as a major player in detoxifying xenobiotics [PMID 16665956] by forming less reactive or storage conjugates catalyzed by GHS S-transferases [PMID 15012285]. Glutathione has also been reported to detoxify air pollutants such as ozone and sulfur dioxide [PMID 16668420]. GHS is discussed as important storage form of reduced sulfur regulating inter-organ sulfur allocation and its biosynthesis seems to be coupled with the sulfate assimilation pathway (see sulfate reduction II (assimilatory)) [PMID 12481075]. Moreover, glutathione appears to act as signaling compound and its homeostasis is crucial for various pathways involved in cellular defense and sulfur metabolism [PMID 11997376]. Another main function of glutathione is to dispose supra-optimal concentrations of heavy metals such as cadmium that might affect enzyme functions and metabolic networks in plants. As a precursor for phytochelatin, the principal metal-binding agent in plants, glutathione is considered a vital component for the detoxification of heavy metals [PMID 16594069] [PMID 11402187]. About the pathway: The biosynthesis of glutathione is universally catalyzed in all organisms by two enzymes, glutamate-cysteine ligase [PMID 7937837] [PMID 15180996] regarded as the rate-limiting step of the pathway [PMID 1112810] and glutathione synthetase [PMID 8612643] [PMID 8914526] [PMID 15302873]. Those two steps comprise the conversion of L- glutamate, L-cysteine, glycine and 2 ATP to glutathione. The regulation of the plant enzymes is unlike those reported from other eucaryotes. For the glutamate-cysteine ligase a conformational change has been observed as means to modify enzyme activities in response to redox conditions. That differs from mammalian enzymes that regulate activity through a regulatory subunit of the enzyme [PMID 15180996].
